# RNA processing > RNA surveillance > exosome complex > associated co-factor activities > Nuclear Exosome Targeting (NEXT) activation complex > component ZCCHC8

Organism: Acer truncatum
Source: MapMan bin assignment (PLAZA 5.0)

Genes assigned to this bin (1):
- Atru.chr8.797

Identifier: 16.4.1.2.3.3
Parent bin: RNA processing > RNA surveillance > exosome complex > associated co-factor activities > Nuclear Exosome Targeting (NEXT) activation complex
